# Acarbose and validamycin biosynthesis - Schlesneria sphaerica
KEGG pathway sspe00525
Organism: Schlesneria sphaerica (Prokaryotes > Bacteria > Planctomycetota > Schlesneria)
Genes are placed on KEGG's reference pathway by orthology. The organism may not use every step.
Only part of this genome's gene assignments is listed here.
Class: Metabolism > Biosynthesis of other secondary metabolites

## Reactions
dTDP-glucose => dTDP-4-oxo-6-deoxy-D-glucose. dTDP-glucose <=> dTDP-4-oxo-6-deoxy-D-glucose + H2O (R06513, EC 4.2.1.46). Catalysed by dTDP-glucose 4,6-dehydratase: rfbB (ACGY09_01870).
